# Amino sugar and nucleotide sugar metabolism - Bacteriovorax sp. As-1
KEGG pathway bavx00520
Organism: Bacteriovorax sp. As-1
Genes are placed on KEGG's reference pathway by orthology. The organism may not use every step.
Only part of this genome's gene assignments is listed here.
Class: Metabolism > Glycan biosynthesis and metabolism

[UDP-GlcNAc biosynthesis, prokaryotes, Fru-6P => UDP-GlcNAc (module M00909, complete in this genome)]
1) D-Fructose 6-phosphate => D-Glucosamine 6-phosphate. Reaction R00768.
2) D-Glucosamine 6-phosphate <=> alpha-D-Glucosamine 1-phosphate. Reaction R02060.
3) alpha-D-Glucosamine 1-phosphate => N-Acetyl-alpha-D-glucosamine 1-phosphate. Acetyl-CoA + alpha-D-Glucosamine 1-phosphate <=> CoA + N-Acetyl-alpha-D-glucosamine 1-phosphate (R05332, EC 2.3.1.157). Catalysed by bifunctional UDP-N-acetylglucosamine pyrophosphorylase / glucosamine-1-phosphate N-acetyltransferase: glmU (ACN20O_09115).
4) N-Acetyl-alpha-D-glucosamine 1-phosphate => UDP-N-acetyl-alpha-D-glucosamine. UTP + N-Acetyl-alpha-D-glucosamine 1-phosphate <=> Diphosphate + UDP-N-acetyl-alpha-D-glucosamine (R00416, EC 2.7.7.23). Catalysed by bifunctional UDP-N-acetylglucosamine pyrophosphorylase / glucosamine-1-phosphate N-acetyltransferase: glmU.

[Further reactions]
  UDP-glucose <=> UDP-alpha-D-galactose (R00291, EC 5.1.3.2). Catalysed by UDP-glucose 4-epimerase: galE (ACN20O_03370).

[Modules complete in this genome]
  UDP-GlcNAc biosynthesis, prokaryotes, Fru-6P => UDP-GlcNAc (M00909)
  UDP-MurNAc biosynthesis, Fru-6P => UDP-MurNAc (M00995)
